Phosphatidylinositol phosphate biosynthesis in Nocardia panacis

Class: Phospholipid metabolism. Proteins placed by automatic annotation (unreviewed entries).

Member. Genes: D5S18_33995 (A0A3A4KHJ2)
  1,2-di-(9Z-octadecenoyl)-sn-glycero-3-cytidine-5'-diphosphate + 1D-myo-inositol 3-phosphate = 1,2-di-(9Z-octadecenoyl)-sn-glycero-3-phospho-(1D-myo-inositol-3-phosphate) + CMP + H(+) [RHEA:61216]
  a CDP-1,2-diacyl-sn-glycerol + 1D-myo-inositol 3-phosphate = a 1,2-diacyl-sn-glycero-3-phospho-(1D-myo-inositol-3-phosphate) + CMP + H(+) [RHEA:60504]
